Retinol metabolism - Epinephelus lanceolatus (giant grouper)
KEGG pathway ely00830
Organism: Epinephelus lanceolatus (giant grouper) (Eukaryotes > Animals > Fishes > other Teleostei)
Derived from the reference map by orthology, which does not show that the pathway is active here.
Class: Metabolism > Metabolism of cofactors and vitamins

Reactions:
* beta-Carotene => Retinal. beta-Carotene + Oxygen <=> 2 Retinal (R00032, EC 1.13.11.63). Catalysed by beta-carotene 15,15'-dioxygenase: bco1l (117249967), bco1 (117264319).
* Retinal => Retinoate. Retinal + NAD+ + H2O <=> Retinoate + NADH + H+ (R02123, EC 1.2.1.36). Catalysed by retinal dehydrogenase: 117252033, aldh1a2 (117255575), aldh1a3 (117266244).
* Retinoate => all-trans-Retinoyl-beta-glucuronide. Retinoate + UDP-glucuronate <=> all-trans-Retinoyl-beta-glucuronide + UDP (R02902, EC 2.4.1.17). Catalysed by glucuronosyltransferase: 117247375, 117249239, 117251829, 117251992, 117252422, 117252423, 117252424, 117252425, 117252719, 117252720, 117253768, 117253776, 117262815, ugt5d1 (117264091), 117267118, 117269264, 117269988, 117271876, ugt5g1 (117272647).
* Retinoate => all-trans-18-Hydroxyretinoic acid. Retinoate + [Reduced NADPH---hemoprotein reductase] + Oxygen <=> all-trans-18-Hydroxyretinoic acid + [Oxidized NADPH---hemoprotein reductase] + H2O (R08390, EC 1.14.14.1, 1.14.14.-). Catalysed by cytochrome P450 family 3 subfamily A: 117248526, 117248527, 117248593, 117254556, 117254557, 117258895; cytochrome P450 family 26 subfamily A: cyp26a1 (117246716); cytochrome P450 family 26 subfamily B: cyp26b1 (117246222); cytochrome P450 family 26 subfamily C: cyp26c1 (117247937).
* Retinoate => all-trans-5,6-Epoxyretinoic acid. Retinoate + NADPH + H+ + Oxygen <=> all-trans-5,6-Epoxyretinoic acid + NADP+ + H2O (R08391, EC 1.14.14.1). Catalysed by cytochrome P450 family 3 subfamily A: 117248526, 117248527, 117248593, 117254556, 117254557, 117258895.
* Retinoate => all-trans-4-Hydroxyretinoic acid. Retinoate + [Reduced NADPH---hemoprotein reductase] + Oxygen <=> all-trans-4-Hydroxyretinoic acid + [Oxidized NADPH---hemoprotein reductase] + H2O (R08392, EC 1.14.14.1, 1.14.14.-). Catalysed by cytochrome P450 family 3 subfamily A: 117248526, 117248527, 117248593, 117254556, 117254557, 117258895; cytochrome P450 family 26 subfamily A: cyp26a1; cytochrome P450 family 26 subfamily B: cyp26b1; cytochrome P450 family 26 subfamily C: cyp26c1.
* Retinal => Retinoate. Retinal + Oxygen + H2O <=> Retinoate + Hydrogen peroxide (R02125, EC 1.2.3.1). Catalysed by aldehyde oxidase: aox6 (117249798).
* 11-cis-Retinal <=> 11-cis-Retinol. 11-cis-Retinol + NAD+ <=> 11-cis-Retinal + NADH + H+ (R03048, EC 1.1.1.315, 1.1.1.-). Catalysed by 11-cis-retinol dehydrogenase / 3alpha-hydroxysteroid dehydrogenase: rdh5 (117256620); retinol dehydrogenase 10: rdh20 (117257240), 117257300, rdh10a (117264949).
* 11-cis-Retinol => 11-cis-Retinyl palmitate. Palmitoyl-CoA + 11-cis-Retinol <=> CoA + 11-cis-Retinyl palmitate (R08381, EC 2.3.1.76). Catalysed by diacylglycerol O-acyltransferase 1: 117261683, dgat1a (117263703), dgat1b (117265232).
* 11-cis-Retinol => 11-cis-Retinyl palmitate. Palmitoylphosphatidylcholine + 11-cis-Retinol <=> 11-cis-Retinyl palmitate + 2-Acyl-sn-glycero-3-phosphocholine (R08389, EC 2.3.1.135). Catalysed by phosphatidylcholine-retinol O-acyltransferase: 117245752, si:dkey-30k22.5 (117255851), lrata (117255891), 117272810.
* 11-cis-Retinal <=> 11-cis-Retinol. 11-cis-Retinol + NADP+ <=> 11-cis-Retinal + NADPH + H+ (R08380, EC 1.1.1.-). Catalysed by retinol dehydrogenase 10: rdh20, 117257300, rdh10a.
* 9-cis-Retinol <=> 9-cis-Retinal. 9-cis-Retinol + NAD+ <=> 9-cis-Retinal + NADH + H+ (R08382, EC 1.1.1.315). Catalysed by 11-cis-retinol dehydrogenase / 3alpha-hydroxysteroid dehydrogenase: rdh5.
* 9-cis-Retinal => 9-cis-Retinoic acid. 9-cis-Retinal + Oxygen + H2O <=> 9-cis-Retinoic acid + Hydrogen peroxide (R08384, EC 1.2.3.1). Catalysed by aldehyde oxidase: aox6.
* 9-cis-Retinal => 9-cis-Retinoic acid. 9-cis-Retinal + NAD+ + H2O <=> 9-cis-Retinoic acid + NADH + H+ (R08385, EC 1.2.1.36). Catalysed by retinal dehydrogenase: 117252033, aldh1a2, aldh1a3.
* 9-cis-Retinol <=> 9-cis-Retinal. 9-cis-Retinol + NADP+ <=> 9-cis-Retinal + NADPH + H+ (R08383, EC 1.1.1.-). Catalysed by dehydrogenase/reductase SDR family member 4: dhrs4 (117246276); retinol dehydrogenase 12: si:ch211-107o10.3 (117259970), 117262711, rdh12l (117264433), zgc:112332 (117264561), si:dkey-73n8.3 (117264898), crdhl (117266286), rdh12 (117267571).
* Retinol <=> Retinal. Retinol + NAD+ <=> Retinal + NADH + H+ (R02124, EC 1.1.1.1, 1.1.1.105). Catalysed by S-(hydroxymethyl)glutathione dehydrogenase / alcohol dehydrogenase: 117250600, 117260478, 117261005, 117266820, 117266984, 117266985, 117266986, 117267274, 117267546; all-trans-retinol dehydrogenase (NAD+): 117272043; dehydrogenase/reductase SDR family member 7C: dhrs7cb (117247199), dhrs7ca (117267802).
* Retinol => Retinyl ester. Acyl-CoA + Retinol <=> CoA + Retinyl ester (R02366, EC 2.3.1.76). Catalysed by diacylglycerol O-acyltransferase 1: 117261683, dgat1a, dgat1b.
* Retinyl ester => Retinol. Retinyl palmitate + H2O <=> Retinol + Hexadecanoic acid (R02368, EC 3.1.1.-). Catalysed by patatin-like phospholipase domain-containing protein 4: pnpla4 (117250137).
* Retinol <=> Retinyl palmitate. Palmitoyl-CoA + Retinol <=> CoA + Retinyl palmitate (R02367, EC 2.3.1.76). Catalysed by diacylglycerol O-acyltransferase 1: 117261683, dgat1a, dgat1b.
* Retinol => all-trans-13,14-Dihydroretinol. all-trans-13,14-Dihydroretinol + Acceptor <=> Retinol + Reduced acceptor (R07163, EC 1.3.99.23). Catalysed by all-trans-retinol 13,14-reductase: si:ch1073-13h15.3 (117246709), 117267951, retsat.2 (117269072).
* Retinol <=> Retinal. Retinol + NADP+ <=> Retinal + NADPH + H+ (R08379, EC 1.1.1.300, 1.1.1.-). Catalysed by short-chain dehydrogenase/reductase 3: dhrs3b (117256430); dehydrogenase/reductase SDR family member 4: dhrs4; retinol dehydrogenase 10: rdh20, 117257300, rdh10a; retinol dehydrogenase 12: si:ch211-107o10.3, 117262711, rdh12l, zgc:112332, si:dkey-73n8.3, crdhl, rdh12; retinol dehydrogenase 13: 117246682.
* Retinol => Retinyl ester. Phosphatidylcholine + Retinol <=> 2-Acyl-sn-glycero-3-phosphocholine + Retinyl ester (R08387, EC 2.3.1.135). Catalysed by phosphatidylcholine-retinol O-acyltransferase: 117245752, si:dkey-30k22.5, lrata, 117272810.
* Retinyl ester => 11-cis-Retinol. Retinyl ester + H2O <=> 11-cis-Retinol + Fatty acid (R08388, EC 3.1.1.64). Catalysed by retinoid isomerohydrolase / lutein isomerase: 117253333, rpe65a (117271695).
* Retinol => all-trans-3,4-Didehydroretinol. Retinol + 2 Reduced adrenal ferredoxin + 2 H+ + Oxygen <=> all-trans-3,4-Didehydroretinol + 2 Oxidized adrenal ferredoxin + 2 H2O (R11952, EC 1.14.19.53). Catalysed by all-trans-retinol 3,4-desaturase: cyp27c1 (117260539).
